Phosphatidylethanolamine biosynthesis in Vibrio ruber DSM 16370

Class: Phospholipid metabolism. Proteins placed by automatic annotation (unreviewed entries).

Sub-pathway: phosphatidylethanolamine from CDP-diacylglycerol
Step 2 of 2: phosphatidylserine decarboxylase (EC 4.1.1.65). Genes: psd (VR7878_02837, A0A1R4LP91)
  a 1,2-diacyl-sn-glycero-3-phospho-L-serine + H(+) = a 1,2-diacyl-sn-glycero-3-phosphoethanolamine + CO2 [RHEA:20828]
